# Lj5g3v0296120 targets

Organism: Lotus japonicus
Source: PlantRegMap
Method: promoter motif matches that lie in conserved elements or pass the FunTFBS conservation filter

Targets with a functional binding site (FunTFBS) (26):
Lj0g3v0011069, Lj0g3v0042369, Lj0g3v0055139, Lj0g3v0068779, Lj0g3v0069689, Lj0g3v0108289, Lj0g3v0108599, Lj0g3v0120479, Lj0g3v0120489, Lj0g3v0185759, Lj0g3v0220499, Lj0g3v0261729, Lj0g3v0326119, Lj1g3v0987690, Lj1g3v4917510, Lj2g3v1815200, Lj2g3v2002280, Lj2g3v2365870, Lj4g3v0462580, Lj4g3v1389330, Lj4g3v1389340, Lj5g3v0308660, Lj5g3v1533260, Lj6g3v0776090, Lj6g3v1984610,
Ljmitog3v0000080

Targets with a motif in a conserved element (109):
Lj0g3v0025209, Lj0g3v0025309, Lj0g3v0025399, Lj0g3v0025429, Lj0g3v0025509, Lj0g3v0025559, Lj0g3v0025579, Lj0g3v0025599, Lj0g3v0025609, Lj0g3v0113839, Lj0g3v0120659, Lj0g3v0126169, Lj0g3v0188389, Lj0g3v0230569, Lj0g3v0230579, Lj0g3v0249959, Lj0g3v0291279, Lj0g3v0291369, Lj0g3v0291809, Lj0g3v0291819, Lj0g3v0296129, Lj0g3v0298379, Lj0g3v0298389, Lj0g3v0300209, Lj0g3v0301439,
Lj0g3v0301729, Lj0g3v0303789, Lj0g3v0304059, Lj0g3v0304749, Lj0g3v0307879, Lj0g3v0309359, Lj0g3v0313009, Lj0g3v0313149, Lj0g3v0313159, Lj0g3v0313189, Lj0g3v0316219, Lj0g3v0318739, Lj0g3v0323339, Lj0g3v0323349, Lj0g3v0323899, Lj0g3v0325969, Lj0g3v0327509, Lj0g3v0327629, Lj0g3v0333489, Lj0g3v0333819, Lj0g3v0334409, Lj0g3v0334759, Lj0g3v0344199, Lj0g3v0344389, Lj0g3v0344839,
Lj0g3v0347279, Lj0g3v0350709, Lj0g3v0351149, Lj0g3v0351929, Lj0g3v0354019, Lj0g3v0357739, Lj0g3v0359349, Lj0g3v0360149, Lj0g3v0361509, Lj0g3v0363589, Lj1g3v0084860, Lj1g3v0112920, Lj1g3v0672160, Lj1g3v1781100, Lj1g3v1932490, Lj1g3v1965080, Lj1g3v2112650, Lj1g3v2584560, Lj1g3v3905680, Lj1g3v4407550, Lj1g3v4714110, Lj1g3v4714120, Lj2g3v0908550, Lj2g3v1717660, Lj2g3v2506760,
Lj2g3v3034080, Lj3g3v0708180, Lj3g3v2318210, Lj3g3v2995680, Lj3g3v3132920, Lj3g3v3386580, Lj4g3v0149210, Lj4g3v0149220, Lj4g3v0149230, Lj4g3v0211010, Lj4g3v0214590, Lj4g3v0214630, Lj4g3v0214640, Lj4g3v0214660, Lj4g3v0214680, Lj4g3v0214730, Lj4g3v0214770, Lj4g3v0215030, Lj4g3v0215040, Lj4g3v1598220, Lj4g3v1879160, Lj4g3v2046220, Lj4g3v2267380, Lj4g3v2267700, Lj5g3v0087250,
Lj5g3v0614470, Lj5g3v0710970, Lj5g3v0769320, Lj5g3v1853200, Lj6g3v0523980, Lj6g3v1188690, Lj6g3v1525960, Lj6g3v1525970, Lj6g3v2017430
